Organism: Kribbella capetownensis. Proteins placed by automatic annotation (unreviewed entries).

Sub-pathway: (4-hydroxyphenyl)pyruvate from prephenate (NAD(+) route)
Step 1 of 1: prephenate dehydrogenase (EC 1.3.1.12). Genes: E0H75_24525 (A0A4R0JZM4)
  prephenate + NAD(+) = 3-(4-hydroxyphenyl)pyruvate + CO2 + NADH [RHEA:13869]

Pathway: L-tyrosine biosynthesis (amino-acid biosynthesis) in Kribbella capetownensis.
